Sulfur metabolism in Clupea harengus

Class: Energy metabolism. Proteins placed by automatic annotation (unreviewed entries).

Member: sulfite oxidase (EC 1.8.3.1). Genes: suox (A0A6P3WE75)
  sulfite + O2 + H2O = sulfate + H2O2 [RHEA:24600]
